Path2Models BMID000000141104: Ubiquinone and other terpenoid-quinone biosynthesis
Organism: Sorghum bicolor
35 reactions and 40 genes.
The model assigns no subsystems; reactions are grouped by the KEGG pathway of their KEGG reaction, so a group may be only a fragment of its pathway. Arrows are two-way because the pipeline did not curate directions.

1. 4-(2-carboxyphenyl)-4-oxobutanoyl-CoA dehydratase (cyclizing), EC 4.1.3.36
   H2O + 1,4-dihydroxy-2-naphthoyl-CoA(4-) <-> H(+) + 4-(2'-carboxyphenyl)-4-oxobutyryl-CoA  (intracellular)
   Genes: SORBI_04g003790

2. O-Succinylbenzoate:CoA ligase (AMP-forming), EC 6.2.1.26
   diphosphate(3-) + AMP + 4-(2'-carboxyphenyl)-4-oxobutyryl-CoA <-> CoA + 2-succinatobenzoate + ATP  (intracellular)
   Genes: SORBI_07g002550

3. (1R,6R)-6-hydroxy-2-succinylcyclohexa-2,4-diene-1-carboxylate hydrolyase (2-succinylbenzoate-forming), EC 4.2.1.113
   2-succinatobenzoate + H2O <-> (1R,6R)-2-(3-carboxylatopropanoyl)-6-hydroxycyclohexa-2,4-diene-1-carboxylate  (intracellular)
   Genes: SORBI_04g024160

4. 2-succinyl-6-hydroxy-2,4-cyclohexadiene-1-carboxylate synthase, EC 4.2.99.20
   (1R,6R)-2-(3-carboxylatopropanoyl)-6-hydroxycyclohexa-2,4-diene-1-carboxylate + pyruvate <-> 2-succinyl-5-enolpyruvyl-6-hydroxy-3-cyclohexene-1-carboxylate  (intracellular)
   Genes: SORBI_04g024160

5. 2-succinyl-5-enolpyruvyl-6-hydroxy-3-cyclohexene-1-carboxylate synthase, EC 2.2.1.9
   H(+) + 2-oxoglutarate + isochorismate(2-) <-> CO(2) + 2-succinyl-5-enolpyruvyl-6-hydroxy-3-cyclohexene-1-carboxylate  (intracellular)
   Genes: SORBI_04g024160

6. 4-Hydroxyphenylpyruvate:oxygen oxidoreductase (hydroxylating,decarboxylating), EC 1.13.11.27
   CO(2) + homogentisate <-> 3-(4-hydroxyphenyl)pyruvate + dioxygen  (intracellular)
   Genes: SORBI_02g008850 or SORBI_02g008990 or SORBI_04g004560

7. L-tyrosine:2-oxoglutarate aminotransferase, EC 2.6.1.1, 2.6.1.5, 2.6.1.57, 2.6.1.9
   2-oxoglutarate + L-tyrosine zwitterion <-> 3-(4-hydroxyphenyl)pyruvate + L-glutamate  (intracellular)
   Genes: SORBI_02g003520 or SORBI_03g026220 or SORBI_05g021600 or SORBI_05g021610 or SORBI_08g000600 or SORBI_03g041180 or SORBI_09g021360 or SORBI_04g030300

8. R08773, EC 1.14.13.-
   H2O + 2-Polyprenyl-6-methoxy-1,4-benzoquinone <-> dioxygen + 2-Polyprenyl-6-methoxyphenol  (intracellular)
   Genes: SORBI_01g001905

9. R04982, EC 1.14.13.-
   H2O + 2-hexaprenyl-6-methoxy-1,4-benzoquinone <-> dioxygen + 2-hexaprenyl-6-methoxyphenol  (intracellular)
   Genes: SORBI_01g001905

10. trans-cinnamate,NADPH:oxygen oxidoreductase (4-hydroxylating), EC 1.14.13.11
   H2O + NADP(+) + trans-4-coumarate <-> H(+) + dioxygen + (2E)-3-phenylprop-2-enoate + NADPH  (intracellular)
   Genes: SORBI_02g010910 or SORBI_03g038160 or SORBI_04g017460

11. all-trans-polyprenyl diphosphate:1,4-dihydroxy-2-naphthoate polyprenyltransferase, EC 2.5.1.74
   1,4-dihydroxy-2-naphthoate + all-trans-Octaprenyl diphosphate <-> diphosphate(3-) + CO(2) + 2-Demethylmenaquinone  (intracellular)
   Genes: SORBI_01g044560

12. S-adenosyl-L-methione:demethylmenaquinone methyltransferase, EC 2.1.1.163
   H(+) + S-adenosyl-L-homocysteine + Menaquinone <-> S-adenosyl-L-methionine + 2-Demethylmenaquinone  (intracellular)
   Genes: SORBI_06g022000

13. S-adenosyl-L-methionine:3-Polyprenyl-4,5-dihydroxylate 5-O-methyltransferase, EC 2.1.1.114
   S-adenosyl-L-homocysteine + 3-Polyprenyl-4-hydroxy-5-methoxybenzoate <-> S-adenosyl-L-methionine + 3-Polyprenyl-4,5-dihydroxybenzoate  (intracellular)
   Genes: SORBI_10g003690

14. S-adenosyl-L-methionine:3-hexaprenyl-4,5-dihydroxylate O-methyltransferase, EC 2.1.1.114
   H(+) + S-adenosyl-L-homocysteine + 3-all-trans-hexaprenyl-4-hydroxy-5-methoxybenzoate <-> S-adenosyl-L-methionine + 3-all-trans-hexaprenyl-4,5-dihydroxybenzoate  (intracellular)
   Genes: SORBI_10g003690

15. R07501, EC 2.1.1.-
   H(+) + S-adenosyl-L-homocysteine + 2,3-dimethyl-6-phytyl-1,4-benzoquinol <-> S-adenosyl-L-methionine + 2-methyl-6-phytyl-1,4-benzoquinol  (intracellular)
   Genes: SORBI_08g021610

16. R07503
   delta-tocopherol <-> 2-methyl-6-phytyl-1,4-benzoquinol  (intracellular)
   Genes: SORBI_04g010660

17. phytyl-diphosphate:homogentisate phytyltransferase (decarboxylating), EC 2.5.1.-
   H(+) + homogentisate + Phytyl diphosphate <-> H(+) + diphosphate(3-) + CO(2) + 2-methyl-6-phytyl-1,4-benzoquinol  (intracellular)
   Genes: SORBI_10g025475 or SORBI_10g026190

18. R06858, EC 2.5.1.-
   1,4-dihydroxy-2-naphthoate + Phytyl diphosphate <-> diphosphate(3-) + CO(2) + demethylphylloquinone  (intracellular)
   Genes: SORBI_01g044560

19. R06859, EC 2.1.1.163
   H(+) + Phylloquinone + S-adenosyl-L-homocysteine <-> S-adenosyl-L-methionine + demethylphylloquinone  (intracellular)
   Genes: SORBI_06g022000

20. R08783, EC 2.1.1.-
   plastoquinone-9 + S-adenosyl-L-homocysteine <-> S-adenosyl-L-methionine + 2-methyl-6-solanyl-1,4-benzoquinol  (intracellular)
   Genes: SORBI_08g021610

21. all-trans-nonaprenyl-diphosphate:homogentisate nonaprenyltransferase (decarboxylating), EC 2.5.1.-
   H(+) + homogentisate + Solanesyl diphosphate <-> H(+) + diphosphate(3-) + CO(2) + 2-methyl-6-solanyl-1,4-benzoquinol  (intracellular)
   Genes: SORBI_02g037370 or SORBI_04g025460 or SORBI_05g001630

22. Polyisopentenylpyrolinate:4-hydroxybenzoate nonaprenyltransferase, EC 2.5.1.-, 2.5.1.39
   H(+) + diphosphate(3-) + 4-Hydroxy-3-polyprenylbenzoate <-> 4-hydroxybenzoate + all-trans-Polyprenyl diphosphate  (intracellular)
   Genes: SORBI_04g038180

23. R05616, EC 2.5.1.-, 2.5.1.39
   all-trans-Hexaprenyl diphosphate + 4-hydroxybenzoate <-> diphosphate(3-) + 3-hexaprenyl-4-hydroxybenzoate  (intracellular)
   Genes: SORBI_04g038180

24. solanesyl-diphosphate:4-hydroxybenzoate nonaprenyltransferase, EC 2.5.1.39
   H(+) + diphosphate(3-) + nonaprenyl-4-hydroxybenzoate <-> 4-hydroxybenzoate + Solanesyl diphosphate  (intracellular)
   Genes: SORBI_04g038180

25. 4-Coumarate:CoA ligase (AMP-forming), EC 6.2.1.12
   diphosphate(3-) + AMP + 4-coumaroyl-CoA <-> CoA + ATP + trans-4-coumarate  (intracellular)
   Genes: SORBI_01g016420 or SORBI_03g000610 or SORBI_04g005210 or SORBI_04g031010 or SORBI_10g026130

26. S-adenosyl-L-methionine:delta-tocopherol 5-O-methyltransferase, EC 2.1.1.95
   H(+) + S-adenosyl-L-homocysteine + beta-tocopherol <-> S-adenosyl-L-methionine + delta-tocopherol  (intracellular)
   Genes: SORBI_04g030760 or SORBI_05g024740 or SORBI_08g001960

27. S-adenosyl-L-methionine:gamma-tocopherol 5-O-methyltransferase, EC 2.1.1.95
   H(+) + S-adenosyl-L-homocysteine + (+)-alpha-tocopherol <-> S-adenosyl-L-methionine + gamma-tocopherol  (intracellular)
   Genes: SORBI_04g030760 or SORBI_05g024740 or SORBI_08g001960

28. R08774, EC 2.1.1.201
   S-adenosyl-L-homocysteine + 2-Polyprenyl-3-methyl-6-methoxy-1,4-benzoquinone <-> S-adenosyl-L-methionine + 2-Polyprenyl-6-methoxy-1,4-benzoquinone  (intracellular)
   Genes: SORBI_03g000990 or SORBI_03g047510 or SORBI_06g022000

29. R04983, EC 2.1.1.201
   H(+) + S-adenosyl-L-homocysteine + 2-Hexaprenyl-3-methyl-6-methoxy-1,4-benzoquinone <-> S-adenosyl-L-methionine + 2-hexaprenyl-6-methoxy-1,4-benzoquinone  (intracellular)
   Genes: SORBI_03g000990 or SORBI_03g047510

30. R08781, EC 2.1.1.114, 2.1.1.64
   S-adenosyl-L-homocysteine + Ubiquinone <-> S-adenosyl-L-methionine + 2-Polyprenyl-3-methyl-5-hydroxy-6-methoxy-1,4-benzoquinone  (intracellular)
   Genes: SORBI_10g003690

31. S-adenosyl-L-methionine:2-hexaprenyl-3-methyl-5-hydroxy-6-methoxy-1,4-benzoquinone 3-O-methyltransferase, EC 2.1.1.114
   Ubiquinone-6 + S-adenosyl-L-homocysteine <-> S-adenosyl-L-methionine + 2-Hexaprenyl-3-methyl-5-hydroxy-6-methoxy-1,4-benzoquinone  (intracellular)
   Genes: SORBI_10g003690

32. S-adenosyl-L-methionine:2-nonaprenyl-3-methyl-5-hydroxy-6-methoxy-1,4-benzoquinone 3-O-methyltransferase, EC 2.1.1.64
   H(+) + S-adenosyl-L-homocysteine + Ubiquinone-9 <-> S-adenosyl-L-methionine + 3-demethylubiquinone-9  (intracellular)
   Genes: SORBI_10g003690

33. methyltransferase, EC 2.1.1.163, 2.1.1.201
   H(+) + S-adenosyl-L-homocysteine + 2-Octaprenyl-3-methyl-6-methoxy-1,4-benzoquinone <-> S-adenosyl-L-methionine + 6-methoxy-2-octaprenyl-1,4-benzoquinone  (intracellular)
   Genes: SORBI_06g022000

34. R07502
   gamma-tocopherol <-> 2,3-dimethyl-6-phytyl-1,4-benzoquinol  (intracellular)
   Genes: SORBI_04g010660

35. chorismate hydroxymutase, EC 5.4.4.2, 5.4.99.6
   chorismate(2-) <-> isochorismate(2-)  (intracellular)
   Genes: SORBI_02g022920 or SORBI_04g024160

Genes: SORBI_04g024160, SORBI_04g003790, SORBI_07g002550, SORBI_04g038180, SORBI_10g003690, SORBI_02g022920, SORBI_02g008850, SORBI_02g008990, SORBI_04g004560, SORBI_08g021610, SORBI_02g003520, SORBI_03g026220, SORBI_05g021600, SORBI_05g021610, SORBI_08g000600, SORBI_03g041180, SORBI_09g021360, SORBI_04g030300, SORBI_01g016420, SORBI_03g000610, SORBI_04g005210, SORBI_04g031010, SORBI_10g026130, SORBI_06g022000, SORBI_04g010660, SORBI_01g044560, SORBI_04g030760, SORBI_05g024740, SORBI_08g001960, SORBI_10g025475, SORBI_10g026190, SORBI_01g001905, SORBI_03g000990, SORBI_03g047510, SORBI_02g037370, SORBI_04g025460, SORBI_05g001630, SORBI_02g010910, SORBI_03g038160, SORBI_04g017460